# SAV1
Organism: Homo sapiens

Predicted complexes listed under this subunit:
KLHL33, SAV1 [hu.MAP3]
KLHL33, AMER1, SAV1 [hu.MAP3]